A KEGG organism pathway
Organism: Elioraea tepida (Prokaryotes > Bacteria > Alphaproteobacteria > Elioraea)
The steps and any description are KEGG's general ones. This genome's genes are matched to them by orthology.

[Reaction sequence 1]
1) D-Fructose 6-phosphate <=> D-Mannose 6-phosphate. D-Mannose 6-phosphate <=> D-Fructose 6-phosphate (R00772, EC 5.3.1.8). Catalysed by mannose-1-phosphate guanylyltransferase / mannose-6-phosphate isomerase: KO353_03960.
2) D-Mannose 6-phosphate <=> D-Mannose 1-phosphate (R01818, EC 5.4.2.8). Catalysed by phosphomannomutase: KO353_11570.
3) D-Mannose 1-phosphate => GDP-mannose. GTP + D-Mannose 1-phosphate <=> Diphosphate + GDP-mannose (R00885, EC 2.7.7.13). Catalysed by mannose-1-phosphate guanylyltransferase: KO353_01750; mannose-1-phosphate guanylyltransferase / mannose-6-phosphate isomerase: KO353_03960.

[Further reactions]
- D-Fructose => D-Fructose 6-phosphate. ATP + D-Fructose <=> ADP + D-Fructose 6-phosphate (R00760, EC 2.7.1.4). Catalysed by fructokinase: KO353_11965.
- D-Fructose 6-phosphate => D-Fructose 1,6-bisphosphate. ATP + D-Fructose 6-phosphate <=> ADP + D-Fructose 1,6-bisphosphate (R00756, EC 2.7.1.11). Catalysed by ATP-dependent phosphofructokinase / diphosphate-dependent phosphofructokinase: KO353_14900.
- D-Fructose 1,6-bisphosphate => D-Fructose 6-phosphate. D-Fructose 1,6-bisphosphate + H2O <=> D-Fructose 6-phosphate + Orthophosphate (R00762, EC 3.1.3.11). Catalysed by fructose-1,6-bisphosphatase II / sedoheptulose-1,7-bisphosphatase: glpX (KO353_00525).
- D-Fructose 6-phosphate <=> D-Fructose 1,6-bisphosphate. Diphosphate + D-Fructose 6-phosphate <=> Orthophosphate + D-Fructose 1,6-bisphosphate (R00764, EC 2.7.1.90). Catalysed by ATP-dependent phosphofructokinase / diphosphate-dependent phosphofructokinase: KO353_14900.
- D-Fructose 1,6-bisphosphate <=> D-Glyceraldehyde 3-phosphate. D-Fructose 1,6-bisphosphate <=> Glycerone phosphate + D-Glyceraldehyde 3-phosphate (R01068, EC 4.1.2.13). Catalysed by fructose-bisphosphate aldolase, class I: KO353_04310.
- D-Glyceraldehyde 3-phosphate <=> Glycerone phosphate (R01015, EC 5.3.1.1). Catalysed by triosephosphate isomerase (TIM): tpiA (KO353_00750).
- D-Fructose 1-phosphate <=> Glycerone phosphate + D-Glyceraldehyde (R02568, EC 4.1.2.13). Catalysed by fructose-bisphosphate aldolase, class I: KO353_04310.
- D-Mannose => D-Mannose 6-phosphate. Protein N(pi)-phospho-L-histidine + D-Mannose <=> Protein histidine + D-Mannose 6-phosphate (R02630, EC 2.7.1.191). Catalysed by mannose PTS system EIIA component: KO353_10235.
- 2-Dehydro-3-deoxy-L-rhamnonate => 2,4-Diketo-3-deoxy-L-fuconate. 2-Dehydro-3-deoxy-L-rhamnonate + NAD+ <=> 2,4-Diketo-3-deoxy-L-fuconate + NADH + H+ (R11339, EC 1.1.1.401). Catalysed by 2-dehydro-3-deoxy-L-rhamnonate dehydrogenase (NAD+): KO353_11810.
- D-Allose 6-phosphate <=> D-Allulose 6-phosphate (R09030, EC 5.3.1.6). Catalysed by ribose 5-phosphate isomerase B: rpiB (KO353_02205).
- 2-Dehydro-3-deoxy-L-fuconate => 2,4-Diketo-3-deoxy-L-fuconate. 2-Dehydro-3-deoxy-L-fuconate + NAD+ <=> 2,4-Diketo-3-deoxy-L-fuconate + NADH + H+ (R10690, EC 1.1.1.434). Catalysed by 2-dehydro-3-deoxy-L-fuconate 4-dehydrogenase: KO353_11260.

This pathway is Fructose and mannose metabolism - Elioraea tepida.
KEGG pathway elio00051
Class: Metabolism > Carbohydrate metabolism

[Modules complete in this genome]
- GDP-Man biosynthesis, Fru-6P => GDP-Man (M01000)
